One subsystem of Path2Models BMID000000140898, a genome-scale metabolic model of Anabaena variabilis (strain ATCC 29413 / PCC 7937): 9 reactions and 10 genes.
The model assigns no subsystems; reactions are grouped by the KEGG pathway of their KEGG reaction, so a group may be only a fragment of its pathway. Arrows are two-way because the pipeline did not curate directions.

- H(+) + NADH(2-) + Enzyme N6-(lipoyl)lysine ⇌ dihydrolipoylprotein + NAD(+) in the intracellular. enzyme N6-(dihydrolipoyl)lysine:NAD+ oxidoreductase (EC 1.8.1.4), encoded by Ava_1765 or Ava_1927 or Ava_3460 or Ava_1491 or Ava_3176 or Ava_4276.
- dihydrolipoylprotein + 2-methylbutanoyl-CoA ⇌ CoA + [Dihydrolipoyllysine-residue (2-methylpropanoyl)transferase] S-(2-methylbutanoyl)dihydrolipoyllysine in the intracellular. (S)-2-methylbutanoyl-CoA:enzyme N6-(dihydrolipoyl)lysine S-(2-methylbutanoyl)transferase (EC 2.3.1.168), encoded by Ava_1765 or Ava_1927 or Ava_3460.
- H(+) + [Dihydrolipoyllysine-residue (2-methylpropanoyl)transferase] S-(2-methylbutanoyl)dihydrolipoyllysine + Thiamine diphosphate ⇌ 2-Methyl-1-hydroxybutyl-TPP + Enzyme N6-(lipoyl)lysine in the intracellular. R07604 (EC 1.2.4.4), encoded by Ava_1765 or Ava_1927 or Ava_3460.
- 2 H(+) + (S)-3-methyl-2-oxovalerate + Thiamine diphosphate ⇌ CO(2) + 2-Methyl-1-hydroxybutyl-TPP in the intracellular. R07603 (EC 1.2.4.4), encoded by Ava_1765 or Ava_1927 or Ava_3460.
- H2O + NAD(+) + (S)-methylmalonate semialdehyde ⇌ 2 H(+) + NADH(2-) + methylmalonate(2-) in the intracellular. (S)-Methylmalonate semialdehyde:NAD+ oxidoreductase (EC 1.2.1.3), encoded by Ava_1554 or Ava_2258.
- H(+) + NADH(2-) + NH4(+) + 3-methyl-2-oxobutanoate ⇌ L-valine zwitterion + H2O + NAD(+) in the intracellular. L-Valine:NAD+ oxidoreductase(deaminating) (EC 1.4.1.23, 1.4.1.9), encoded by Ava_1090.
- 3-methyl-2-oxobutanoate + L-glutamate ⇌ L-valine zwitterion + 2-oxoglutarate in the intracellular. L-Valine:2-oxoglutarate aminotransferase (EC 2.6.1.42, 2.6.1.6), encoded by Ava_1090 or MetaCyc_GCY3_579_MONOMER.
- 2-oxoglutarate + L-isoleucine zwitterion ⇌ (S)-3-methyl-2-oxovalerate + L-glutamate in the intracellular. L-Isoleucine:2-oxoglutarate aminotransferase (EC 2.6.1.42, 2.6.1.67), encoded by MetaCyc_GCY3_579_MONOMER.
- 4-methyl-2-oxopentanoate + L-glutamate ⇌ L-leucine zwitterion + 2-oxoglutarate in the intracellular. L-Leucine:2-oxoglutarate aminotransferase (EC 2.6.1.42, 2.6.1.6, 2.6.1.67), encoded by MetaCyc_GCY3_579_MONOMER.

Subsystem: Valine, leucine and isoleucine degradation